Viral life cycle - HIV-1 - Purpureocillium takamizusanense
KEGG pathway ptkz03250
Organism: Purpureocillium takamizusanense (Eukaryotes > Fungi > Ascomycetes > Sordariomycetes)
Projected from a reference pathway through KEGG orthologs, so not all of it need apply to this organism.
Class: Genetic Information Processing > Information processing in viruses

Interactions and regulation (reference wiring, genes placed by orthology)
Key: -> activation, -| inhibition, => induced expression, =| repressed expression, --- binding, -+- dissociation, ..> indirect effect, -/- lost interaction, ... state change.
VPS27 --- STP22
GSP1 --- CRM1

Genes
pin1 (JDV02_000645): Peptidylprolyl isomerase [K09578; EC 5.2.1.8]
SNF5 (JDV02_001002): SWI/SNF chromatin-remodeling complex subunit [K11648]
MTR10 (JDV02_000265): Nuclear import receptor [K15436]
GCN5 (JDV02_009047): Histone acetyltransferase [K06062; EC 2.3.1.48]
JDV02_009346: uncharacterized protein [K15183]
SPT4 (JDV02_005324): transcription elongation factor spt4 [K15171]
SPT5 (JDV02_010530): transcription elongation factor spt5 [K15172]
CRM1 (JDV02_006039): Karyopherin transporter [K14290]
GSP1 (JDV02_007029): GTP-binding nuclear protein gsp1/Ran [K07936]
VPS27 (JDV02_004633): Vacuolar protein-sorting-associated protein 27 [K12182]
STP22 (JDV02_001858): suppressor protein stp22 of temperature-sensitive alpha-factor receptor and arginine permease [K12183]
VPS20 (JDV02_005941): Vacuolar protein sorting-associated protein 20 [K12195]
SNF7 (JDV02_006835): ESCRT-III subunit protein snf7 [K12194]
RIM20 (JDV02_010253): pH-response regulator protein PalA/rim20 [K12200]
VPS4 (JDV02_004151): Vacuolar protein sorting-associated protein 4 [K12196]
